Molybdopterin biosynthesis in Nocardioides szechwanensis

Class: Cofactor biosynthesis. Proteins placed by automatic annotation (unreviewed entries).

Member: molybdopterin molybdotransferase (EC 2.10.1.1). Genes: SAMN05192576_1678 (A0A1G9ZB92)
  adenylyl-molybdopterin + molybdate = Mo-molybdopterin + AMP + H(+) [RHEA:35047]
Member: GTP 3',8-cyclase (EC 4.1.99.22). Genes: moaA (SAMN05192576_1190, A0A1G9WX86)
  GTP + AH2 + S-adenosyl-L-methionine = (8S)-3',8-cyclo-7,8-dihydroguanosine 5'-triphosphate + 5'-deoxyadenosine + L-methionine + A + H(+) [RHEA:49576]
Member: cyclic pyranopterin monophosphate synthase (EC 4.6.1.17). Genes: moaC (SAMN05192576_1679, A0A1G9ZBF7)
  (8S)-3',8-cyclo-7,8-dihydroguanosine 5'-triphosphate = cyclic pyranopterin phosphate + diphosphate [RHEA:49580]
Other members. Genes: SAMN05192576_1680 (A0A1G9ZDW6)
